L-homocysteine biosynthesis in Blastomonas ursincola

Class: Amino-acid biosynthesis. Proteins placed by automatic annotation (unreviewed entries).

Sub-pathway: L-homocysteine from S-adenosyl-L-homocysteine
Step 1 of 1: adenosylhomocysteinase (EC 3.13.2.1). Genes: ahcY (FG486_15805, A0A7V8RG44)
  S-adenosyl-L-homocysteine + H2O = L-homocysteine + adenosine [RHEA:21708]
